Organism: Catenulispora acidiphila DSM 44928. Proteins placed by automatic annotation (unreviewed entries).

Other members. Genes: Caci_8192 (C7QIW5)

Pathway: dTDP-L-rhamnose biosynthesis (carbohydrate biosynthesis) in Catenulispora acidiphila DSM 44928.
